Organism: Hyalella azteca. Proteins placed by automatic annotation (unreviewed entries).

Other members. Genes: LOC108680122 (A0A8B7PEE6)

Pathway: glycerol degradation via glycerol kinase pathway (polyol metabolism) in Hyalella azteca.
